Organism: Microbispora cellulosiformans. Proteins placed by automatic annotation (unreviewed entries).

Other members. Genes: F5972_30720 (A0A5J5JWE0), F5972_16285 (A0A5J5K2W7)

Pathway: phytoene biosynthesis (carotenoid biosynthesis) in Microbispora cellulosiformans.
